Purine synthesis in Pasteurella caecimuris NM44 TS2 9
Subsystem of AGORA2 Pasteurella caecimuris NM44 TS2 9, a genome-scale metabolic model of Pasteurella caecimuris NM44 TS2 9, version 2.01. It holds 12 reactions and 11 genes.
Reactions are grouped by the subsystem they have in other AGORA2 strains.

1. adenylsuccinate lyase (ADSL1r), EC 4.3.2.2
   N6-(1,2-Dicarboxyethyl)-AMP ⇌ AMP + Fumarate  (cytoplasm)
   Genes: Pasteurella_caecimuris_NM44_TS2_9__.RAST.CDS.184

2. adenylosuccinate lyase (ADSL2r), EC 4.3.2.2
   (S)-2-[5-Amino-1-(5-phospho-D-ribosyl)imidazole-4-carboxamido]succinate ⇌ 5-Amino-1-(5-Phospho-D-ribosyl)imidazole-4-carboxamide + Fumarate  (cytoplasm)
   Genes: Pasteurella_caecimuris_NM44_TS2_9__.RAST.CDS.184

3. Phosphoribosylaminoimidazolecarboxamide Formyltransferase (AICART), EC 2.1.2.3
   10-Formyltetrahydrofolate + 5-Amino-1-(5-Phospho-D-ribosyl)imidazole-4-carboxamide ⇌ 5-Formamido-1-(5-phospho-D-ribosyl)imidazole-4-carboxamide + 5,6,7,8-Tetrahydrofolate  (cytoplasm)
   Genes: Pasteurella_caecimuris_NM44_TS2_9__.RAST.CDS.1333 and Pasteurella_caecimuris_NM44_TS2_9__.RAST.CDS.1333

4. IMP Cyclohydrolase (IMPC), EC 2.1.2.3, 3.5.4.10
   H2O + IMP ⇌ 5-Formamido-1-(5-phospho-D-ribosyl)imidazole-4-carboxamide  (cytoplasm)
   Genes: Pasteurella_caecimuris_NM44_TS2_9__.RAST.CDS.1333 and Pasteurella_caecimuris_NM44_TS2_9__.RAST.CDS.1333

5. Glutamine Phosphoribosyldiphosphate Amidotransferase (GLUPRT), EC 2.4.2.14
   L-glutamine + H2O + 5-Phospho-alpha-D-ribose 1-diphosphate → L-glutamate + Diphosphate + 5-Phospho-beta-D-ribosylamine  (cytoplasm)
   Genes: Pasteurella_caecimuris_NM44_TS2_9__.RAST.CDS.1066

6. phosphoribosylglycinamide synthetase (PRAGS), EC 6.3.4.13
   ATP + Glycine + 5-Phospho-beta-D-ribosylamine → ADP + N1-(5-Phospho-D-ribosyl)glycinamide + H+ + phosphate  (cytoplasm)
   Genes: Pasteurella_caecimuris_NM44_TS2_9__.RAST.CDS.1334

7. phosphoribosylglycinamide formyltransferase, irreversible (GARFTi), EC 2.1.2.2
   10-Formyltetrahydrofolate + N1-(5-Phospho-D-ribosyl)glycinamide → N2-Formyl-N1-(5-phospho-D-ribosyl)glycinamide + H+ + 5,6,7,8-Tetrahydrofolate  (cytoplasm)
   Genes: Pasteurella_caecimuris_NM44_TS2_9__.RAST.CDS.2581

8. Phosphoribosylformylglycinamidine Synthase (PRFGS), EC 6.3.5.3
   ATP + N2-Formyl-N1-(5-phospho-D-ribosyl)glycinamide + L-glutamine + H2O → ADP + 2-(Formamido)-N1-(5-phospho-D-ribosyl)acetamidine + L-glutamate + H+ + phosphate  (cytoplasm)
   Genes: unknown gene and Pasteurella_caecimuris_NM44_TS2_9__.RAST.CDS.1876 and Pasteurella_caecimuris_NM44_TS2_9__.RAST.CDS.1876

9. phosphoribosylaminoimidazole synthase (PRAIS), EC 6.3.3.1
   ATP + 2-(Formamido)-N1-(5-phospho-D-ribosyl)acetamidine → ADP + 5-amino-1-(5-phospho-D-ribosyl)imidazole + 2 H+ + phosphate  (cytoplasm)
   Genes: Pasteurella_caecimuris_NM44_TS2_9__.RAST.CDS.2582

10. Phosphoribosylaminoimidazole carboxylase (AIRC4), EC 4.1.1.21
   5-amino-1-(5-phospho-D-ribosyl)imidazole + ATP + Bicarbonate → 5-amino-1-(5-phospho-D-ribosyl)imidazole-4-carboxylate + ADP + H+ + phosphate  (cytoplasm)
   Genes: Pasteurella_caecimuris_NM44_TS2_9__.RAST.CDS.892 and Pasteurella_caecimuris_NM44_TS2_9__.RAST.CDS.891

11. phosphoribosylaminoimidazolesuccinocarboxamide synthase (PRASCSi), EC 6.3.2.6
   5-amino-1-(5-phospho-D-ribosyl)imidazole-4-carboxylate + L-aspartate + ATP → (S)-2-[5-Amino-1-(5-phospho-D-ribosyl)imidazole-4-carboxamido]succinate + ADP + H+ + phosphate  (cytoplasm)
   Genes: Pasteurella_caecimuris_NM44_TS2_9__.RAST.CDS.1499

12. GAR transformylase-T (GART), EC 2.1.2.-
   ATP + Formate + N1-(5-Phospho-D-ribosyl)glycinamide → ADP + N2-Formyl-N1-(5-phospho-D-ribosyl)glycinamide + H+ + phosphate  (cytoplasm)
   Genes: Pasteurella_caecimuris_NM44_TS2_9__.RAST.CDS.2443